Phosphatidylethanolamine biosynthesis in Mycobacterium syngnathidarum

Class: Phospholipid metabolism. Proteins placed by automatic annotation (unreviewed entries).

Sub-pathway: phosphatidylethanolamine from CDP-diacylglycerol
Step 2 of 2: phosphatidylserine decarboxylase (EC 4.1.1.65). Genes: psd (BKG61_24600, A0A1Q9W7V9)
  a 1,2-diacyl-sn-glycero-3-phospho-L-serine + H(+) = a 1,2-diacyl-sn-glycero-3-phosphoethanolamine + CO2 [RHEA:20828]
